Path2Models BMID000000140951: Riboflavin metabolism
Organism: Lodderomyces elongisporus (strain ATCC 11503 / CBS 2605 / JCM 1781 / NBRC 1676 / NRRL YB-4239)
10 reactions and 8 genes.
The model assigns no subsystems; reactions are grouped by the KEGG pathway of their KEGG reaction, so a group may be only a fragment of its pathway. Arrows are two-way because the pipeline did not curate directions.

1. ATP:FMN adenylyltransferase, EC 2.7.7.2
   H(+) + ATP + flavin mononucleotide ⇌ diphosphate(3-) + FAD  (intracellular)
   Genes: LELG_00461

2. GTP 7,8-8,9-dihydrolase (diphosphate-forming), EC 3.5.4.25
   3 H2O + GTP ⇌ 2 H(+) + diphosphate(3-) + formate + 2,5-diamino-4-hydroxy-6-(5-phosphonatoribosylamino)pyrimidine(3-)  (intracellular)
   Genes: LELG_00225

3. 2,5-diamino-6-(5-phospho-D-ribitylamino)pyrimidin-4(3H)-one:NAD+ 1'-oxidoreductase, EC 1.1.1.302
   H(+) + NADH(2-) + 2,5-diamino-4-hydroxy-6-(5-phosphonatoribosylamino)pyrimidine(3-) ⇌ 2,5-diamino-6-(1-D-ribitylamino)pyrimidin-4(3H)-one 5'-phosphate + NAD(+)  (intracellular)
   Genes: LELG_03576

4. 2,5-diamino-6-(5-phospho-D-ribitylamino)pyrimidin-4(3H)-one:NADP+ 1'-oxidoreductase, EC 1.1.1.302
   H(+) + NADPH + 2,5-diamino-4-hydroxy-6-(5-phosphonatoribosylamino)pyrimidine(3-) ⇌ 2,5-diamino-6-(1-D-ribitylamino)pyrimidin-4(3H)-one 5'-phosphate + NADP(+)  (intracellular)
   Genes: LELG_03576

5. 2,5-diamino-6-ribitylamino-4(3H)-pyrimidinone 5'-phosphate deaminase
   H(+) + 2,5-diamino-6-(1-D-ribitylamino)pyrimidin-4(3H)-one 5'-phosphate + H2O ⇌ 5-amino-6-(5-phospho-D-ribitylamino)uracil + NH4(+)  (intracellular)
   Genes: LELG_03769

6. D-ribulose 5-phosphate formate-lyase (L-3,4-dihydroxybutan-2-one 4-phosphate-forming), EC 4.1.99.12
   H(+) + 1-deoxy-L-glycero-tetrulose 4-phosphate + formate ⇌ D-ribulose 5-phosphate(2-)  (intracellular)
   Genes: LELG_03609

7. riboflavin-5-phosphate phosphohydrolase (acid optimum), EC 3.1.3.-, 3.1.3.2
   H2O + flavin mononucleotide ⇌ riboflavin + phosphate  (intracellular)
   Genes: LELG_00377

8. ATP:riboflavin 5'-phosphotransferase, EC 2.7.1.26
   H(+) + flavin mononucleotide + ADP ⇌ riboflavin + ATP  (intracellular)
   Genes: LELG_03387

9. 6,7-Dimethyl-8-(1-D-ribityl)lumazine:6,7-dimethyl-8-(1-D-ribityl)lumazine 2,3-butanediyltransferase, EC 2.5.1.9
   H(+) + riboflavin + 5-amino-6-(D-ribitylamino)uracil ⇌ H(+) + 2 6,7-dimethyl-8-(1-D-ribityl)lumazine  (intracellular)
   Genes: LELG_04097

10. CTP:riboflavin 5'-phosphotransferase, EC 2.7.1.161
   H(+) + CDP + flavin mononucleotide ⇌ riboflavin + CTP(3-)  (intracellular)
   Genes: LELG_03387